Organism: Zostera marina
Source: MapMan bin assignment (PLAZA 5.0)

Genes assigned to this bin (3):
- Zosma03g34380
- Zosma05g21520
- Zosma03g07910

MapMan bin: Solute transport > carrier-mediated transport > ZIP family > metal cation transporter (ZTP)
Identifier: 24.2.11.4
Parent bin: Solute transport > carrier-mediated transport > ZIP family
